Organism: Dendrobium catenatum. Proteins placed by automatic annotation (unreviewed entries).

Sub-pathway: N-acetyl-alpha-D-glucosamine 1-phosphate from alpha-D-glucosamine 6-phosphate (route I)
Step 1 of 2: glucosamine-phosphate N-acetyltransferase (EC 2.3.1.4). Genes: MA16_Dca016468 (A0A2I0VYP6)
  D-glucosamine 6-phosphate + acetyl-CoA = N-acetyl-D-glucosamine 6-phosphate + CoA + H(+) [RHEA:10292]
Step 2 of 2: phosphoacetylglucosamine mutase (EC 5.4.2.3). Genes: MA16_Dca018903 (A0A2I0VU22)
  N-acetyl-alpha-D-glucosamine 1-phosphate = N-acetyl-D-glucosamine 6-phosphate [RHEA:23804]

Not placed at a step:
Other members. Genes: NSI (MA16_Dca004771, A0A2I0VP16)

Pathway: UDP-N-acetyl-alpha-D-glucosamine biosynthesis (nucleotide-sugar biosynthesis) in Dendrobium catenatum.
